Organism: Candidatus Borrelia tachyglossi. Proteins placed by automatic annotation (unreviewed entries).

Sub-pathway: (S)-lactate from pyruvate
Step 1 of 1: L-lactate dehydrogenase (EC 1.1.1.27). Genes: ldh (CR532_00435, A0A2S1LW16)
  (S)-lactate + NAD(+) = pyruvate + NADH + H(+) [RHEA:23444]

Pathway: pyruvate fermentation to lactate (fermentation) in Candidatus Borrelia tachyglossi.
